Biotin biosynthesis in Sebaldella termitidis ATCC 33386

Genome GCF_000024405.1 (Fusobacteriota); 4 of 8 orthologous groups present.

- UbiE, Ubiquinone/menaquinone biosynthesis C-methylase UbiE/MenG (COG2226): STERM_RS04910 (WP_012860460.1, 246 aa), STERM_RS17565 (WP_012862973.1, 244 aa), STERM_RS21230 (WP_012861319.1, 186 aa)
- BioD, Dethiobiotin synthetase (COG0132; EC 6.3.3.3): STERM_RS15095 (WP_012862489.1, 357 aa)
  (7R,8S)-7,8-diammoniononanoate + CO2 + ATP = (4R,5S)-dethiobiotin + ADP + phosphate + 3 H(+)
- BioB, Biotin synthase (COG0502; EC 2.8.1.6): STERM_RS05430 (WP_012860564.1, 364 aa)
  (4R,5S)-dethiobiotin + (sulfur carrier)-SH + 2 reduced [2Fe-2S]-[ferredoxin] + 2 S-adenosyl-L-methionine = (sulfur carrier)-H + biotin + 2 5'-deoxyadenosine + 2 L-methionine + 2 oxidized [2Fe-2S]-[ferredoxin]
- BirA2, Biotin-protein ligase (COG0340; EC 6.3.4.15): STERM_RS00750 (WP_012859637.1, 231 aa)
  biotin + L-lysyl-[protein] + ATP = N(6)-biotinyl-L-lysyl-[protein] + AMP + diphosphate + H(+)
Not found in this genome: CypX (COG2124), BioW (COG1424), BioF (COG0156), BioA (COG0161)
